A KEGG organism pathway
Organism: Natrarchaeobaculum aegyptiacum (Prokaryotes > Archaea > Methanobacteriota > Natrarchaeobaculum)
The steps and any description are KEGG's general ones. This genome's genes are matched to them by orthology.

[Reactions]
* 2-Amino-3-carboxymuconate semialdehyde => 2-Aminomuconate semialdehyde. 2-Amino-3-carboxymuconate semialdehyde <=> 2-Aminomuconate semialdehyde + CO2 (R04323, EC 4.1.1.45). Catalysed by aminocarboxymuconate-semialdehyde decarboxylase: B1756_15930.
* 3-Hydroxyanthranilate => Cinnavalininate. 2 3-Hydroxyanthranilate + 4 Oxygen <=> Cinnavalininate + 2 Superoxide + 2 Hydrogen peroxide + 2 H+ (R02670, EC 1.11.1.21). Catalysed by catalase-peroxidase: B1756_16815.
* Indole-3-acetaldehyde => Indole-3-acetate. Indole-3-acetaldehyde + NAD+ + H2O <=> Indole-3-acetate + NADH + H+ (R02678, EC 1.2.1.3). Catalysed by aldehyde dehydrogenase (NAD+): B1756_15975, B1756_02610, B1756_07100, B1756_18505, B1756_14040.
* (Indol-3-yl)acetamide => Indole-3-acetate. (Indol-3-yl)acetamide + H2O <=> Indole-3-acetate + Ammonia (R03096, EC 3.5.1.4). Catalysed by amidase: B1756_01010, B1756_15990, amiE (B1756_00445), B1756_07035.
* 3-Indoleacetonitrile => Indole-3-acetate. 3-Indoleacetonitrile + 2 H2O <=> Indole-3-acetate + Ammonia (R03093, EC 3.5.5.1). Catalysed by nitrilase: B1756_18010.
* 2-Oxoadipate => Glutaryl-CoA. 2-Oxoadipate + CoA + NAD+ <=> Glutaryl-CoA + CO2 + NADH + H+ (R01933, EC 1.2.1.-). Catalysed by dihydrolipoyl dehydrogenase: B1756_09250, B1756_15615.
* Glutaryl-CoA => Crotonoyl-CoA. Glutaryl-CoA + Electron-transferring flavoprotein <=> Crotonoyl-CoA + Reduced electron-transferring flavoprotein + CO2 (R02488, EC 1.3.8.6). Catalysed by glutaryl-CoA dehydrogenase: B1756_12840.
* Acetoacetyl-CoA => Acetyl-CoA. 2 Acetyl-CoA <=> CoA + Acetoacetyl-CoA (R00238, EC 2.3.1.9). Catalysed by acetyl-CoA C-acetyltransferase: B1756_02065, B1756_02365, B1756_16105, B1756_12900, B1756_01545, B1756_15495.
* 5-Hydroxyindoleacetaldehyde => 5-Hydroxyindoleacetate. 5-Hydroxyindoleacetaldehyde + NAD+ + H2O <=> 5-Hydroxyindoleacetate + H+ + NADH (R04903, EC 1.2.1.3). Catalysed by aldehyde dehydrogenase (NAD+): B1756_15975, B1756_02610, B1756_07100, B1756_18505, B1756_14040.

This pathway is Tryptophan metabolism - Natrarchaeobaculum aegyptiacum.
KEGG pathway naj00380
Class: Metabolism > Amino acid metabolism
